# LOC104223763 targets (part 2 of 2)

Organism: Nicotiana sylvestris
Source: PlantRegMap

Genes with the motif in their promoter, continued:
LOC104225362, LOC104240039, LOC104240799, LOC104223549, LOC104216727, LOC104233732, LOC104214424, LOC104248886, LOC104220938, LOC104240106, LOC104214097, LOC104218881, LOC104247902, LOC104240018, LOC104224728, LOC104211566, LOC104245506, LOC104224251, LOC104225340, LOC104214344, LOC104227084, LOC104221009, TRNAQ-UUG, LOC104235974, LOC104232128,
LOC104212791, LOC104227885, LOC104246166, LOC104214931, LOC104248547, LOC104238565, LOC104214175, LOC104220146, LOC104230392, LOC104222905, LOC104230041, LOC104225991, LOC104211862, LOC104210951, LOC104217967, LOC104238420, LOC104225901, LOC104228559, LOC104220744, LOC104239461, LOC104245409, LOC104227193, LOC104235607, LOC104240053, LOC104232418,
LOC104213208, LOC104212724, LOC104222059, LOC104210812, LOC104243527, LOC104226611, LOC104233159, LOC104216331, LOC104236317, LOC104223006, LOC104237777, LOC104247888, LOC104233405, LOC104223640, LOC104213697, LOC104237946, LOC104213871, LOC104224857, LOC104225621, LOC104240040, TRNAR-CCU, LOC104242351, LOC104210921, LOC104242393, LOC104212224,
LOC104247908, LOC104247950, LOC104216127, LOC104240464, LOC104225193, LOC104220521, LOC104221203, LOC104215651, TRNAY-GUA, LOC104243321, LOC104237005, LOC104210387, LOC104222972, LOC104246048, LOC104212582, LOC104233389, LOC104237912, LOC104228860, LOC104228855, LOC104216240, LOC104248911, LOC104212232, LOC104235860, LOC104231760, LOC104231816,
LOC104237232, LOC104246267, LOC104244450, LOC104249042, LOC104234023, LOC104210390, LOC104212667, LOC104214522, LOC104213653, LOC104239849, LOC104245549, LOC104224550, LOC104244164, LOC104223072, LOC104214629, LOC104216201, LOC104220859, LOC104237666, LOC104241390, LOC104211050, LOC104245779, LOC104220363, LOC104246731, LOC104237054, LOC104221408,
LOC104221032, LOC104225069, LOC104212534, LOC104235033, LOC104216998, LOC104234070, LOC104218278, LOC104248061, LOC104243373, LOC104228197, LOC104218525, LOC104221055, LOC104241668, LOC104221101, LOC104234468, LOC104237733, LOC104241582, LOC104245692, LOC104233545, LOC104247039, LOC104243791, LOC104216894, LOC104238525, LOC104232055, LOC104222691,
LOC104216235, LOC104223985, LOC104232467, LOC104234973, LOC104230547, LOC104246144, LOC104216354, LOC104241860, LOC104234770, LOC104219299, LOC104234902, LOC104248657, LOC104230177, LOC104244496, LOC104246403, LOC104239163, LOC104222369, LOC104249995, LOC104231090, LOC104237714, LOC104212648, LOC104249344, LOC104241386, LOC104232782, LOC104248368,
LOC104210820, LOC104236182, LOC104235535, LOC104240006, LOC104247485, LOC104220391, LOC104212753, LOC104215747, LOC104210157, LOC104228933, LOC104212920, LOC104243924, LOC104212664, LOC104229991, LOC104246933, LOC104233450, LOC104227388, LOC104213163, LOC104223904, LOC104245868, LOC104224365, LOC104216930, LOC104238585, LOC104210339, LOC104236993,
LOC104247145, LOC104236396, LOC104225918, LOC104226009, LOC104238123, LOC104225265, LOC104228083, LOC104214706, LOC104230713, LOC104220670, LOC104223440, LOC104217065, LOC104234009, LOC104221716, LOC104238241, LOC104222112, LOC104250016, LOC104219777, LOC104229181, LOC104211523, LOC104245491, LOC104242335, LOC104219502, LOC104230603, LOC104224581,
LOC104223186, LOC104248586, LOC104224247, LOC104237947, LOC104212794, LOC104213970, LOC104217618, LOC104244472, LOC104227970, LOC104229831, LOC104237412, LOC104244771, LOC104236181, LOC104236191, LOC104242516, LOC104231932, LOC104249173, LOC104249922, LOC104217841, LOC104227765, LOC104218408, LOC104231273, LOC104238112, LOC104248192, LOC104245344,
LOC104239647, LOC104250044, LOC104225930, LOC104248176, LOC104213050, LOC104247760, LOC104244623, LOC104225259, LOC104220380, LOC104250194, LOC104228445, LOC104223954, LOC104232713, LOC104238472, LOC104226058, LOC104219123, LOC104224403, LOC104230947, LOC104241044, LOC104210759, LOC104214509, LOC104239715, LOC104231284, LOC104221481, LOC104246146,
LOC104245796, LOC104229905, LOC104235609, LOC104238400, LOC104235020, LOC104214288, LOC104221519, LOC104224558, LOC104242113, LOC104228534, LOC104218603, LOC104248502, TRNAA-AGC, LOC104211288, LOC104219883, LOC104245793, LOC104231664, LOC104212897, LOC104245663, LOC104240380, LOC104246358, LOC104233979, LOC104245303, LOC104214893, LOC104231486,
LOC104239967, LOC104236580, LOC104246640, LOC104216708, LOC104221043, LOC104216002, LOC104247744, LOC104231488, LOC104222495, LOC104244158, LOC104230804, LOC104212728, LOC104228211, LOC104221400, LOC104214480, LOC104210304, LOC104212320, LOC104240738, LOC104229907, LOC104223355, LOC104215162, LOC104243576, LOC104246381, LOC104248285, LOC104215634,
LOC104219444, LOC104234255, TRNAF-GAA, LOC104228809, LOC104210480, LOC104248019, LOC104227909, LOC104224995, LOC104248674, LOC104211133, LOC104232244, LOC104242334, LOC104216706, LOC104211743, LOC104233218, LOC104236570, LOC104215830, LOC104223334, LOC104238465, LOC104228164, LOC104238680, LOC104220824, LOC104235715, LOC104240950, LOC104222478,
LOC104213823, LOC104221721, LOC104234626, LOC104231313, LOC104239199, LOC104229838, LOC104248693, LOC104236818, LOC104214311, LOC104234813, LOC104235862, LOC104218489, LOC104245205, LOC104231689, LOC104247111, LOC104235600, LOC104238084, rrn23, LOC104216221, LOC104214937, LOC104216171, LOC104211513, LOC104212133, LOC104215482, LOC104231511,
LOC104222767, LOC104217887, LOC104216115, LOC104227848, LOC104214842, LOC104249498, LOC104227222, LOC104226427, LOC104237632, LOC104214217, LOC104219904, LOC104218302, LOC104221638, LOC104224498, LOC104225292, LOC104229970, LOC104231214, LOC104222160, LOC104233425, LOC104215071, LOC104248977, LOC104212021, LOC104212299, LOC104242701, LOC104219161,
LOC104225365, LOC104236535, LOC104235564, LOC104238782, LOC104237626, LOC104235425, LOC104222536, LOC104247322, LOC104246015, LOC104218989, LOC104233089, LOC104234723, LOC104233160, LOC104230896, LOC104214528, LOC104213435, LOC104218214, LOC104240597, LOC104238832, LOC104230314, LOC104223176, LOC104236976, LOC104226615, LOC104225878, LOC104244612,
LOC104221661, LOC104224731, LOC104210618, LOC104227789, LOC104215043, LOC104244187, LOC104243367, LOC104244782, LOC104238500, LOC104247542, LOC104209970, LOC104243638, LOC104226935, LOC104241078, LOC104249976, LOC104225544, LOC104228243, LOC104241974, LOC104238072, LOC104235672, LOC104249386, LOC104215910, LOC104227352, trnS, LOC104218207,
LOC104220280, LOC104235626, LOC104230055, LOC104225483, LOC104239907, LOC104246207, LOC104247661, LOC104210622, LOC104250158, LOC104226448, LOC104220181, LOC104245186, LOC104234410, LOC104218835, LOC104249153, LOC104240816, LOC104221941, LOC104236258, LOC104243096, LOC104241290, LOC104222451, LOC104245241, LOC104247581, TRNAM-CAU, LOC104214268,
LOC104232260, LOC104241650, LOC104237090, LOC104216795, LOC104227102, LOC104239840, LOC104217701, LOC104248983, LOC104223220, LOC104239606, LOC104231974, LOC104224326, LOC104230363, LOC104234103, LOC104245586, LOC104249600, LOC104226742, LOC104219674, LOC104222822, LOC104242631, LOC104213759, LOC104244465, LOC104217929, LOC104225929, LOC104238309,
LOC104242446, LOC104223053, LOC104220727, LOC104214516, trnI, LOC104237287, LOC104242970, LOC104248801, LOC104215778, LOC104246107, LOC104237745, LOC104237585, LOC104247889, LOC104220848, LOC104213647, LOC104242268, LOC104233138, LOC104245955, LOC104246783, LOC104210406, LOC104210472, LOC104244349, LOC104217334, LOC104211450, TRNAA-UGC,
LOC104216326, LOC104229774, LOC104223148, LOC104215382, LOC104224802, LOC104235934, LOC104221953, LOC104234395, LOC104225309, LOC104213041, LOC104249321, LOC104222546, LOC104213738, LOC104229425, LOC104239807, LOC104219355, LOC104246052, LOC104222755, LOC104228733, LOC104244568, LOC104238976, LOC104248876, LOC104239348, LOC104242822, LOC104212472,
LOC104237471, LOC104243147, LOC104224196, rrn16, LOC104230294, LOC104218554, LOC104243859, LOC104231117, LOC104236670, LOC104230657, LOC104238010, LOC104227670, LOC104249549, LOC104232950, LOC104237158, LOC104245995, LOC104224468, LOC104239803, LOC104246226, LOC104226049, LOC104225737, LOC104215553, LOC104234605, LOC104212115, LOC104230803,
LOC104227609, LOC104249964, LOC104220240, LOC104242321, LOC104225612, LOC104235549, LOC104233080, LOC104213881, LOC104228980, LOC104231046, LOC104234861, LOC104211899, LOC104213426, LOC104210155, LOC104233944, LOC104242037, LOC104239507, LOC104237146, LOC104227537, LOC104249571, LOC104215730, LOC104225981, LOC104217729, LOC104222607, LOC104217492,
LOC104225783, LOC104218823, LOC104222191, LOC104241949, LOC104230486, LOC104210607, LOC104221893, LOC104227054, LOC104233401, LOC104235451, LOC104215603, LOC104227358, LOC104224781, LOC104215737, LOC104243792, LOC104236231, LOC104248098, LOC104215650, LOC104234299, LOC104242159, LOC104242802, LOC104228438, LOC104225112, LOC104245836, LOC104247738,
LOC104212956, LOC104215192, LOC104210013, LOC104244802, LOC104244523, LOC104227308, LOC104236946, LOC104243787, LOC104236654, LOC104244284, LOC104226803, LOC104210422, LOC104213594, LOC104211015, LOC104238348, LOC104233591, LOC104227270, LOC104226183, LOC104212199, LOC104216778, LOC104231339, LOC104215170, LOC104214920, LOC104245652, LOC104240614,
LOC104224541, LOC104233661, LOC104246829, LOC104244394, LOC104240146, LOC104229003, LOC104233406, LOC104215263, LOC104228354, LOC104239446, LOC104245136, LOC104239947, LOC104211172, LOC104242943, LOC104223370, LOC104234461, LOC104221995, LOC104234038, LOC104221130, LOC104244830, LOC104224190, LOC104239379, LOC104250126, LOC104226671, LOC104230482,
LOC104228074, LOC104237349, LOC104234897, LOC104219999, LOC104231056, LOC104245442, LOC104213436, LOC104237553, LOC104247321, LOC104217976, LOC104244673, LOC104243780, LOC104210894, LOC104234508, LOC104235691, LOC104216108, LOC104237655, LOC104221188, LOC104249504, LOC104237487, LOC104219256, LOC104231377, LOC104211081, LOC104231781, LOC104238808,
LOC104245492, LOC104231695, LOC104246961, LOC104219216, LOC104216924, LOC104223455, LOC104239799, LOC104241272, LOC104229618, LOC104219378, LOC104249070, LOC104238964, LOC104216001, LOC104241017, LOC104236052, LOC104214161, LOC104243543, LOC104220233, LOC104226940, LOC104219064, LOC104213326, LOC104232864, LOC104224226, LOC104210880, LOC104210716,
LOC104244415, LOC104232823, LOC104234717, LOC104233295, LOC104234634, LOC104247783, LOC104229037, LOC104245368, LOC104222475, LOC104226444, LOC104211535, LOC104249105, LOC104221545, LOC104217416, LOC104223458, LOC104232074, LOC104249277, LOC104243998, LOC104236906, LOC104220400, LOC104223200, LOC104223691, LOC104234283, LOC104220553, LOC104219300,
LOC104237778, LOC104234731, LOC104216125, LOC104213297, LOC104219673, LOC104231729, LOC104211469, LOC104225899, LOC104215504, LOC104234769, LOC104240628, LOC104212216, LOC104236673, LOC104225444, LOC104231505, LOC104225208, LOC104236951, LOC104217022, LOC104223149, LOC104238347, LOC104241590, LOC104226012, LOC104229944, LOC104220054, LOC104213402,
LOC104215993, LOC104217835, LOC104234944, LOC104223841, LOC104214605, LOC104234436, LOC104223634, LOC104237555, LOC104218029, LOC104231444, LOC104217322, LOC104210757, LOC104236454, LOC104233373, LOC104240168, LOC104243416, LOC104223823, LOC104221045, LOC104238354, LOC104238901, LOC104217206, LOC104247119, LOC104212568, LOC104218743, LOC104222007,
LOC104232377, LOC104233560, LOC104220948, LOC104246935, LOC104226125, LOC104221748, LOC104228671, LOC104214691, LOC104235444, LOC104212986, LOC104233916, LOC104236131, LOC104225622, LOC104213601, LOC104211300, LOC104250066, LOC104210578, LOC104227285, LOC104224714, LOC104222657, LOC104239476, LOC104218547, LOC104230476, LOC104211388, LOC104247976,
LOC104221428, LOC104233814, LOC104215310, LOC104239081, LOC104245060, LOC104222823, LOC104233504, LOC104241225, LOC104215393, LOC104248045, LOC104250123, LOC104233949, LOC104231407, LOC104240244, LOC104229232, LOC104214144, LOC104242490, LOC104244645, LOC104221577, LOC104223073, LOC104249531, LOC104228611, LOC104211068, LOC104249089, LOC104249929,
LOC104214262, LOC104222072, LOC104210783, LOC104228177, LOC104231724, LOC104225577, LOC104235797, LOC104240848, LOC104212451, LOC104216806, LOC104217994, LOC104244728, LOC104213609, LOC104244813, LOC104237542, LOC104234000, LOC104229614, LOC104221791, LOC104219900, LOC104236151, LOC104221974, LOC104218515, LOC104217201, LOC104228036, LOC104211792,
LOC104229753, LOC104242665, LOC104231832, LOC104241512, LOC104236646, LOC104232308, LOC104226420, LOC104211992, LOC104243300, LOC104238531, LOC104241266, LOC104220843, LOC104247019, LOC104226213, LOC104239309, LOC104233625, LOC104227165, LOC104225684, LOC104237367, LOC104240744, LOC104228517, LOC104245169, LOC104249175, LOC104212894, LOC104228282,
LOC104215676, LOC104221366, LOC104233388, LOC104227204, LOC104229109, LOC104215046, LOC104222075, LOC104238541, LOC104232817, LOC104222638, LOC104233763, LOC104229974, LOC104225569, LOC104244272, LOC104229208, LOC104244315, LOC104224516, LOC104220095, LOC104212565, LOC104212469, LOC104247794, LOC104237319, LOC104241230, LOC104216377, LOC104247613,
LOC104212685, LOC104236854, LOC104246453, LOC104240417, LOC104231941, LOC104222262, LOC104227119, LOC104218397, LOC104216516, LOC104216049, LOC104210843, LOC104235355, LOC104210883, LOC104210268, LOC104240698, LOC104217532, LOC104210095, LOC104212615, LOC104241391, LOC104249161, LOC104248105, LOC104226180, LOC104228544, LOC104222267, LOC104230281,
LOC104248718, LOC104243701, LOC104233784, LOC104222414, LOC104246283, LOC104246892, LOC104228840, LOC104223727, LOC104224787, LOC104243774, LOC104213122, LOC104218544, LOC104224164, LOC104233015, LOC104218249, LOC104225836, LOC104230430, LOC104242302, LOC104241209, LOC104214488, LOC104230333, LOC104227940, LOC104220969, LOC104216253, LOC104232986,
LOC104249717, LOC104247298, LOC104245373, LOC104214644, LOC104225558, LOC104244797, LOC104230289, LOC104236032, LOC104210037, LOC104214092, LOC104215565, LOC104249364, LOC104228617, LOC104243988, LOC104218724, LOC104234426, LOC104231285, LOC104213201, LOC104241023, LOC104212072, LOC104234505, LOC104222851, LOC104211980, LOC104224827, LOC104241870,
LOC104215362, LOC104231232, LOC104231108, LOC104228263, LOC104242381, LOC104224204, LOC104210810, LOC104248133, LOC104225546, LOC104230285, LOC104238317, LOC104246278, LOC104247130, LOC104229768, LOC104228525, LOC104228927, LOC104213469, LOC104219899, LOC104249897, LOC104211536, LOC104248506, LOC104210173, LOC104220515, LOC104236321, LOC104228379,
LOC104235393, LOC104216457, LOC104235416, LOC104216301, LOC104236868, LOC104237832, LOC104210748, LOC104226211, LOC104232330, LOC104225214, LOC104215345, LOC104245615, LOC104229203, LOC104237747, LOC104228635, LOC104244817, LOC104216650, LOC104212443, LOC104241274, LOC104250090, LOC104247479, LOC104244365, LOC104228007, LOC104244231, LOC104229558,
LOC104244716, LOC104217165, LOC104232939, LOC104233668, LOC104245921, LOC104213605, LOC104246644, LOC104224456, LOC104218223, LOC104236759, LOC104247992, LOC104247464, LOC104245861, LOC104213093, LOC104245272, LOC104242247, LOC104215326, LOC104225679, LOC104212967, LOC104226629, LOC104218601, LOC104225515, LOC104244216, LOC104236730, LOC104215288,
LOC104214027, LOC104211989, LOC104223857, LOC104224944, LOC104247389, LOC104212788, LOC104231280, LOC104214425, LOC104249524, LOC104220655, LOC104219091, LOC104240677, LOC104214049, LOC104220928, LOC104248919, LOC104240601, LOC104217879, LOC104222351, LOC104229670, LOC104217258, LOC104248582, LOC104232435, LOC104236180, LOC104213789, LOC104219590,
LOC104226475, LOC104224838, LOC104249785, LOC104231674, LOC104227636, LOC104238312, LOC104224585, LOC104235055, LOC104210630, LOC104211532, LOC104247732, LOC104248132, LOC104231619, LOC104248366, LOC104247120, LOC104242152, LOC104219044, LOC104238021, LOC104212591, LOC104237578, LOC104243275, LOC104244390, LOC104215994, LOC104221114, LOC104216400,
LOC104227807, LOC104235869, LOC104236938, LOC104230361, LOC104227278, LOC104213537, LOC104217593, TRNAR-ACG, LOC104220364, LOC104215898, LOC104237633, LOC104224772, LOC104245635
